A KEGG organism pathway
Organism: Campylobacter geochelonis (Prokaryotes > Bacteria > Campylobacterota > Campylobacter)
Derived from the reference map by orthology, which does not show that the pathway is active here.

Reaction sequence 1:
(1) L-Glutamate => L-Glutamyl-tRNA(Glu). tRNA(Glu) + L-Glutamate + ATP <=> L-Glutamyl-tRNA(Glu) + Diphosphate + AMP (R05578, EC 6.1.1.17). Catalysed by glutamyl-tRNA synthetase: gltX1 (CGEO_1367), gltX2 (CGEO_1811).
(2) L-Glutamyl-tRNA(Glu) => (S)-4-Amino-5-oxopentanoate. L-Glutamyl-tRNA(Glu) + NADPH + H+ <=> (S)-4-Amino-5-oxopentanoate + tRNA(Glu) + NADP+ (R04109, EC 1.2.1.70). Catalysed by glutamyl-tRNA reductase: hemA (CGEO_1148).
(3) (S)-4-Amino-5-oxopentanoate => 5-Aminolevulinate. 5-Aminolevulinate <=> (S)-4-Amino-5-oxopentanoate (R02272, EC 5.4.3.8). Catalysed by glutamate-1-semialdehyde 2,1-aminomutase: hemL (CGEO_1344).
(4) 5-Aminolevulinate => Porphobilinogen. 2 5-Aminolevulinate <=> Porphobilinogen + 2 H2O (R00036, EC 4.2.1.24). Catalysed by porphobilinogen synthase: hemB (CGEO_0482).
(5) Porphobilinogen => Hydroxymethylbilane. 4 Porphobilinogen + H2O <=> Hydroxymethylbilane + 4 Ammonia (R00084, EC 2.5.1.61). Catalysed by hydroxymethylbilane synthase: hemC (CGEO_1145).
(6) Hydroxymethylbilane => Uroporphyrinogen III. Hydroxymethylbilane <=> Uroporphyrinogen III + H2O (R03165, EC 4.2.1.75). Catalysed by uroporphyrinogen-III synthase: hemD (CGEO_0570).
(7) Uroporphyrinogen III => Coproporphyrinogen III. Uroporphyrinogen III <=> Coproporphyrinogen III + 4 CO2 (R03197, EC 4.1.1.37). Catalysed by uroporphyrinogen decarboxylase: hemE (CGEO_0436).
(8) Coproporphyrinogen III => Protoporphyrinogen IX. Coproporphyrinogen III + 2 S-Adenosyl-L-methionine <=> Protoporphyrinogen IX + 2 CO2 + 2 L-Methionine + 2 5'-Deoxyadenosine (R06895, EC 1.3.98.3). Catalysed by oxygen-independent coproporphyrinogen III oxidase: hemN2 (CGEO_0485).
(9) Protoporphyrinogen IX => Protoporphyrin. Protoporphyrinogen IX + 3 Acceptor <=> Protoporphyrin + 3 Reduced acceptor (R12605, EC 1.3.99.-). Catalysed by protoporphyrinogen IX oxidase: CGEO_0329.
(10) Protoporphyrin => Heme. Protoporphyrin + Fe2+ <=> Heme + 2 H+ (R00310, EC 4.98.1.1). Catalysed by protoporphyrin/coproporphyrin ferrochelatase: hemH (CGEO_0626).

Further reactions:
- Uroporphyrinogen III => Precorrin 2. 2 S-Adenosyl-L-methionine + Uroporphyrinogen III <=> 2 S-Adenosyl-L-homocysteine + Precorrin 2 (R03194, EC 2.1.1.107). Catalysed by uroporphyrin-III C-methyltransferase: CGEO_1906.
- Coproporphyrin III => Fe-coproporphyrin III. Fe-coproporphyrin III + 2 H+ <=> Coproporphyrin III + Fe2+ (R11329, EC 4.99.1.9). Catalysed by protoporphyrin/coproporphyrin ferrochelatase: hemH.
- Uroporphyrinogen I => Coproporphyrinogen I. Uroporphyrinogen I <=> Coproporphyrinogen I + 4 CO2 (R04972, EC 4.1.1.37). Catalysed by uroporphyrinogen decarboxylase: hemE.
- Heme => Biliverdin-IX-delta + Fe2+. Heme + 3 Reduced acceptor + 3 Oxygen <=> Biliverdin-IX-delta + CO + Fe2+ + 3 Acceptor + 3 H2O (R11816, EC 1.14.99.58). Catalysed by heme oxygenase (biliverdin-IX-beta and delta-forming): CGEO_1413.
- Heme => Biliverdin-IX-beta + Fe2+. Heme + 3 Reduced acceptor + 3 Oxygen <=> Biliverdin-IX-beta + CO + Fe2+ + 3 Acceptor + 3 H2O (R11817, EC 1.14.99.58). Catalysed by heme oxygenase (biliverdin-IX-beta and delta-forming): CGEO_1413.

The pathway described above: Porphyrin metabolism - Campylobacter geochelonis
KEGG pathway cgeo00860
Class: Metabolism > Metabolism of cofactors and vitamins

Porphyrins are a group of chemical compounds with the backbone ring structure consisting of four linked pyrrole units. Metal complexes of porphyrins, as well as those of corrinoids with the one-carbon shorter ring structure, play important biological roles. They include iron-containing heme, magnesium-containing chlorophyll, nickel-containing coenzyme F430 and cobalt-containing cobamide (such as vitamin B12 coenzyme) as shown in this map.

Modules complete in this genome:
- Heme biosynthesis, plants and bacteria, glutamate => heme (M00121)
